valproate beta-oxidation in Hypericibacter adhaerens
Subsystem of Hypericibacter-adhaerens (paromita98/RECONSTRUCTION-OF-GENOME-SCALE-METABOLIC-MODEL), a genome-scale metabolic model of Hypericibacter adhaerens. It holds 66 reactions and 10 genes.

reaction | equation | compartment | EC | gene rule | PMID
Succinyl-CoA:acetyl-CoA C-acyltransferase | CoA + 3-Oxoadipyl-CoA → Acetyl-CoA + Succinyl-CoA | cytosol | 2.3.1.9, 2.3.1.16 | NZ_CP042582_1_4502391_4503671 or NZ_CP042582_1_4973085_4971922 | -
acetyl-CoA:propanoyl-CoA 2-C-acetyltransferase | Acetyl-CoA + Propionyl-CoA ⇌ CoA + 2-Methylacetoacetyl-CoA | cytosol | 2.3.1.9, 2.3.1.16 | NZ_CP042582_1_4502391_4503671 or NZ_CP042582_1_4973085_4971922 | -
butanoyl-CoA:acetyl-CoA C-butanoyltransferase | Acetyl-CoA + Butyryl-CoA ⇌ CoA + 3-Oxohexanoyl-CoA | cytosol | 2.3.1.9, 2.3.1.16 | NZ_CP042582_1_4502391_4503671 or NZ_CP042582_1_4973085_4971922 | -
(S)-Hydroxyhexanoyl-CoA:NAD+ oxidoreductase | NAD + (S)-Hydroxyhexanoyl-CoA ⇌ H+ + NADH + 3-Oxohexanoyl-CoA | cytosol | 1.1.1.35 | NZ_CP042582_1_2038860_2039690 or NZ_CP042582_1_4930486_4931340 | -
Octanoyl-CoA:acetyl-CoA C-acyltransferase | Acetyl-CoA + Octanoyl-CoA ⇌ CoA + 3-Oxodecanoyl-CoA | cytosol | 2.3.1.9, 2.3.1.16 | NZ_CP042582_1_4502391_4503671 or NZ_CP042582_1_4973085_4971922 | -
(S)-Hydroxydecanoyl-CoA:NAD+ oxidoreductase | NAD + (S)-Hydroxydecanoyl-CoA ⇌ H+ + NADH + 3-Oxodecanoyl-CoA | cytosol | 1.1.1.35 | NZ_CP042582_1_2038860_2039690 or NZ_CP042582_1_4930486_4931340 | -
myristoyl-CoA:acetylCoA C-myristoyltransferase | Acetyl-CoA + Myristoyl-CoA ⇌ CoA + 3-Oxopalmitoyl-CoA | cytosol | 2.3.1.9, 2.3.1.16 | NZ_CP042582_1_4502391_4503671 or NZ_CP042582_1_4973085_4971922 | -
(S)-3-Hydroxyhexadecanoyl-CoA:NAD+ oxidoreductase | NAD + (S)-3-Hydroxyhexadecanoyl-CoA ⇌ H+ + NADH + 3-Oxopalmitoyl-CoA | cytosol | 1.1.1.35 | NZ_CP042582_1_2038860_2039690 or NZ_CP042582_1_4930486_4931340 | -
Decanoyl-CoA:acetyl-CoA C-acyltransferase | Acetyl-CoA + Decanoyl-CoA ⇌ CoA + 3-Oxododecanoyl-CoA | cytosol | 2.3.1.9, 2.3.1.16 | NZ_CP042582_1_4502391_4503671 or NZ_CP042582_1_4973085_4971922 | -
(S)-3-Hydroxydodecanoyl-CoA:NAD+ oxidoreductase | NAD + (S)-3-Hydroxydodecanoyl-CoA ⇌ H+ + NADH + 3-Oxododecanoyl-CoA | cytosol | 1.1.1.35 | NZ_CP042582_1_2038860_2039690 or NZ_CP042582_1_4930486_4931340 | -
Hexanoyl-CoA:acetyl-CoA C-acyltransferase | Acetyl-CoA + Hexanoyl-CoA ⇌ CoA + 3-Oxooctanoyl-CoA | cytosol | 2.3.1.9, 2.3.1.16 | NZ_CP042582_1_4502391_4503671 or NZ_CP042582_1_4973085_4971922 | -
(S)-Hydroxyoctanoyl-CoA:NAD+ oxidoreductase | NAD + (S)-Hydroxyoctanoyl-CoA ⇌ H+ + NADH + 3-Oxooctanoyl-CoA | cytosol | 1.1.1.35 | NZ_CP042582_1_2038860_2039690 or NZ_CP042582_1_4930486_4931340 | -
rxn03796 | CoA + Benzoyl acetyl-CoA ⇌ H+ + Acetyl-CoA + Benzoyl-CoA | cytosol | 2.3.1.9, 2.3.1.16 | NZ_CP042582_1_4502391_4503671 or NZ_CP042582_1_4973085_4971922 | -
Acyl-CoA:acetyl-CoA C-acyltransferase | Acetyl-CoA + Acyl-CoA ⇌ CoA + 3-Oxoacyl-CoA | cytosol | 2.3.1.9, 2.3.1.16 | NZ_CP042582_1_4502391_4503671 or NZ_CP042582_1_4973085_4971922 | -
(3S)-3-Hydroxyacyl-CoA:NAD+ oxidoreductase | NAD + (S)-3-Hydroxyacyl-CoA ⇌ H+ + NADH + 3-Oxoacyl-CoA | cytosol | 1.1.1.35 | NZ_CP042582_1_2038860_2039690 or NZ_CP042582_1_4930486_4931340 | -
Lauroyl-CoA:acetyl-CoA C-acyltransferase | Acetyl-CoA + Lauroyl-CoA ⇌ CoA + 3-Oxotetradecanoyl-CoA | cytosol | 2.3.1.9, 2.3.1.16 | NZ_CP042582_1_4502391_4503671 or NZ_CP042582_1_4973085_4971922 | -
(S)-3-Hydroxytetradecanoyl-CoA:NAD+ oxidoreductase | H+ + NADH + 3-Oxotetradecanoyl-CoA → NAD + (S)-3-Hydroxytetradecanoyl-CoA | cytosol | 1.1.1.35 | NZ_CP042582_1_2038860_2039690 or NZ_CP042582_1_4930486_4931340 | -
(S)-3-Hydroxytetradecanoyl-CoA hydro-lyase | (S)-3-Hydroxytetradecanoyl-CoA ⇌ H2O + (2E)-Tetradecenoyl-CoA | cytosol | 4.2.1.17 | NZ_CP042582_1_5863069_5863842 | -
rxn07681 | Acetyl-CoA + OPC6-CoA ⇌ CoA + 3-Oxo-OPC8-CoA | cytosol | 2.3.1.9, 2.3.1.16 | NZ_CP042582_1_4502391_4503671 or NZ_CP042582_1_4973085_4971922 | -
rxn07680 | NAD + 3-Hydroxy-OPC8-CoA ⇌ H+ + NADH + 3-Oxo-OPC8-CoA | cytosol | 1.1.1.35 | NZ_CP042582_1_2038860_2039690 or NZ_CP042582_1_4930486_4931340 | -
rxn07685 | Acetyl-CoA + OPC4-CoA ⇌ CoA + 3-Oxo-OPC6-CoA | cytosol | 2.3.1.9, 2.3.1.16 | NZ_CP042582_1_4502391_4503671 or NZ_CP042582_1_4973085_4971922 | -
rxn07684 | NAD + 3-Hydroxy-OPC6-CoA ⇌ H+ + NADH + 3-Oxo-OPC6-CoA | cytosol | 1.1.1.35 | NZ_CP042582_1_2038860_2039690 or NZ_CP042582_1_4930486_4931340 | -
rxn07689 | Acetyl-CoA + (+)-7-Isojasmonic acid CoA ⇌ CoA + 3-Oxo-OPC4-CoA | cytosol | 2.3.1.9, 2.3.1.16 | NZ_CP042582_1_4502391_4503671 or NZ_CP042582_1_4973085_4971922 | -
rxn07688 | NAD + 3-Hydroxy-OPC4-CoA ⇌ H+ + NADH + 3-Oxo-OPC4-CoA | cytosol | 1.1.1.35 | NZ_CP042582_1_2038860_2039690 or NZ_CP042582_1_4930486_4931340 | -
rxn07727 | Acetyl-CoA + (4Z,7Z,10Z,13Z,16Z,19Z)-Docosahexaenoyl-CoA ⇌ CoA + (6Z,9Z,12Z,15Z,18Z,21Z)-3-Oxotetracosahexa-6,9,12,15,18,21-enoyl-CoA | cytosol | 2.3.1.9, 2.3.1.16 | NZ_CP042582_1_4502391_4503671 or NZ_CP042582_1_4973085_4971922 | -
rxn07743 | Acetyl-CoA + (4Z,7Z,10Z,13Z,16Z)-Docosapentaenoyl-CoA ⇌ CoA + (6Z,9Z,12Z,15Z,18Z)-3-Oxotetracosapenta-6,9,12,15,18-enoyl-CoA | cytosol | 2.3.1.9, 2.3.1.16 | NZ_CP042582_1_4502391_4503671 or NZ_CP042582_1_4973085_4971922 | -
7-methyl-3-oxo-6-octenoyl-CoA:acetyl-CoA C-acyltransferase | CoA + 7-Methyl-3-oxo-6-octenoyl-CoA ⇌ Acetyl-CoA + 5-Methylhex-4-enoyl-CoA | cytosol | 2.3.1.9, 2.3.1.16 | NZ_CP042582_1_4502391_4503671 or NZ_CP042582_1_4973085_4971922 | -
3-methylcrotonyl-CoA:acetyl-CoA C-acyltransferase | CoA + 5-Methyl-3-oxo-4-hexenoyl-CoA ⇌ H+ + Acetyl-CoA + Dimethylacryloyl-CoA | cytosol | 2.3.1.9, 2.3.1.16 | NZ_CP042582_1_4502391_4503671 or NZ_CP042582_1_4973085_4971922 | -
3-Hydroxyisopentyl-CoA hydro-lyase | 3-Hydroxyisovaleryl-CoA ⇌ H2O + H+ + Dimethylacryloyl-CoA | cytosol | 4.2.1.17 | NZ_CP042582_1_5863069_5863842 | -
Butanoyl-CoA:oxygen 2-oxidoreductase | Crotonyl-CoA + FADH2 → H+ + FAD + Butyryl-CoA | cytosol | 1.3.8.1 | NZ_CP042582_1_106176_104449 or NZ_CP042582_1_4103295_4105016 or NZ_CP042582_1_5313077_5314786 | -
Butanoate:CoA ligase (AMP-forming) | ATP + CoA + Butyrate → PPi + H+ + AMP + Butyryl-CoA | cytosol | 6.2.1.3 | NZ_CP042582_1_3287269_3285674 | -
(S)-3-Hydroxybutanoyl-CoA:NAD+ oxidoreductase | NAD + (S)-3-Hydroxybutyryl-CoA ⇌ H+ + NADH + Acetoacetyl-CoA | cytosol | 1.1.1.35 | NZ_CP042582_1_2038860_2039690 or NZ_CP042582_1_4930486_4931340 | -
2-Methylpropanoyl-CoA:oxygen 2,3-oxidoreductase | O2 + 2 Isobutyryl-CoA → 2 H2O + 2 Methacrylyl-CoA | cytosol | 1.3.8.1 | NZ_CP042582_1_106176_104449 or NZ_CP042582_1_4103295_4105016 or NZ_CP042582_1_5313077_5314786 | -
(S)-3-Hydroxyisobutyryl-CoA hydro-lyase | H2O + Methacrylyl-CoA ⇌ (S)-3-Hydroxyisobutyryl-CoA | cytosol | 4.2.1.17 | NZ_CP042582_1_5863069_5863842 | -
Enoyl-CoA hydratase | H2O + H+ + Methacrylyl-CoA ⇌ 3-Hydroxyisobutyryl-CoA | cytosol | 4.2.1.17 | NZ_CP042582_1_5863069_5863842 | -
3-Hydroxypropionyl-CoA hydro-lyase | 3-Hydroxypropanoyl-CoA ⇌ H2O + Acrylyl-CoA | cytosol | 4.2.1.17 | NZ_CP042582_1_5863069_5863842 | -
(S)-3-Hydroxydodecanoyl-CoA hydro-lyase | (S)-3-Hydroxydodecanoyl-CoA ⇌ H2O + (2E)-Dodecenoyl-CoA | cytosol | 4.2.1.17 | NZ_CP042582_1_5863069_5863842 | -
(2S,3S)-3-Hydroxy-2-methylbutanoyl-CoA hydro-liase | 2-methyl-3-hydroxy-butyryl-CoA ⇌ H2O + Tiglyl-CoA | cytosol | 4.2.1.17 | NZ_CP042582_1_5863069_5863842 | -
2-methyl-branched-chain-acyl-CoA:NAD+ 2-oxidoreductase | H+ + NADH + Tiglyl-CoA → NAD + 2-Methylbutyryl-CoA | cytosol | 1.3.8.5, 1.3.1.52 | - | -
(S)-2-methylbutanoyl-CoA:oxygen 2,3-oxidoreductase | O2 + 2 2-Methylbutyryl-CoA → 2 H2O + 2 Tiglyl-CoA | cytosol | 1.3.8.1 | NZ_CP042582_1_106176_104449 or NZ_CP042582_1_4103295_4105016 or NZ_CP042582_1_5313077_5314786 | -
Enoyl-CoA-hydratase-1 | H2O + H+ + Tiglyl-CoA ⇌ 3-Hydroxy-2-methyl-butyryl-CoA | cytosol | 4.2.1.17 | NZ_CP042582_1_5863069_5863842 | -
(S)-3-Hydroxyhexadecanoyl-CoA hydro-lyase | (S)-3-Hydroxyhexadecanoyl-CoA ⇌ H2O + (2E)-Hexadecenoyl-CoA | cytosol | 4.2.1.17 | NZ_CP042582_1_5863069_5863842 | -
(S)-Hydroxydecanoyl-CoA hydro-lyase | (S)-Hydroxydecanoyl-CoA ⇌ H2O + (2E)-Decenoyl-CoA | cytosol | 4.2.1.17 | NZ_CP042582_1_5863069_5863842 | -
(S)-Hydroxyoctanoyl-CoA hydro-lyase | (S)-Hydroxyoctanoyl-CoA ⇌ H2O + (2E)-Octenoyl-CoA | cytosol | 4.2.1.17 | NZ_CP042582_1_5863069_5863842 | -
(S)-Hydroxyhexanoyl-CoA hydro-lyase | (S)-Hydroxyhexanoyl-CoA ⇌ H2O + (2E)-Hexenoyl-CoA | cytosol | 4.2.1.17 | NZ_CP042582_1_5863069_5863842 | -
Hexanoyl-CoA:(acceptor) 2,3-oxidoreductase | H+ + FAD + Hexanoyl-CoA ⇌ FADH2 + (2E)-Hexenoyl-CoA | cytosol | 1.3.8.8 | NZ_CP042582_1_106176_104449 or NZ_CP042582_1_4103295_4105016 or NZ_CP042582_1_5313077_5314786 | -
3alpha,7alpha,24-trihydroxy-5beta-cholestanoyl-CoA:NAD+ oxidoreductase | NAD + 3alpha,7alpha,24-Trihydroxy-5beta-cholestanoyl-CoA ⇌ H+ + NADH + 3alpha,7alpha-Dihydroxy-5beta-24-oxocholestanoyl-CoA | cytosol | 1.1.1.35 | NZ_CP042582_1_2038860_2039690 or NZ_CP042582_1_4930486_4931340 | -
acetyl-CoA C-acyltransferase, putative / 3-ketoacyl-CoA thiolase, putative | CoA + 3alpha,7alpha-Dihydroxy-5beta-24-oxocholestanoyl-CoA → Propionyl-CoA + Chenodeoxyglycocholoyl-CoA | cytosol | 2.3.1.9, 2.3.1.16 | NZ_CP042582_1_4502391_4503671 or NZ_CP042582_1_4973085_4971922 | -
3alpha,7alpha,12alpha,24-tetrahydroxy-5beta-cholestanoyl-CoA:NAD+ oxidoreductase | NAD + 3alpha,7alpha,12alpha,24-Tetrahydroxy-5beta-cholestanoyl-CoA ⇌ H+ + NADH + 3alpha,7alpha,12alpha-Trihydroxy-5beta-24-oxocholestanoyl-CoA | cytosol | 1.1.1.35 | NZ_CP042582_1_2038860_2039690 or NZ_CP042582_1_4930486_4931340 | -
3alpha,7alpha,12alpha,24-tetrahydroxy-5beta-cholestanoyl-CoA:NAD+ oxidoreductase | NAD + (24R,25R)-3alpha,7alpha,12alpha,24-Tetrahydroxy-5beta-cholestan-26- oyl-CoA ⇌ H+ + NADH + 3alpha,7alpha,12alpha-Trihydroxy-5beta-24-oxocholestanoyl-CoA | cytosol | 1.1.1.35 | NZ_CP042582_1_2038860_2039690 or NZ_CP042582_1_4930486_4931340 | -
(3S)-3-Hydroxyacyl-CoA:NAD+ oxidoreductase | NAD + (Hydroxymethylphenyl)succinyl-CoA ⇌ H+ + NADH + Benzoylsuccinyl-CoA | cytosol | 1.1.1.35 | NZ_CP042582_1_2038860_2039690 or NZ_CP042582_1_4930486_4931340 | -
cis-2-Methyl-5-isopropylhexa-2,5-dienoyl-CoA hydro-lyase | H2O + cis-2-Methyl-5-isopropylhexa-2,5-dienoyl-CoA ⇌ 3-Hydroxy-2,6-dimethyl-5-methylene-heptanoyl-CoA | cytosol | 4.2.1.17 | NZ_CP042582_1_5863069_5863842 | -
trans-2-Methyl-5-isopropylhexa-2,5-dienoyl-CoA hydro-lyase | H2O + trans-2-Methyl-5-isopropylhexa-2,5-dienoyl-CoA ⇌ 3-Hydroxy-2,6-dimethyl-5-methylene-heptanoyl-CoA | cytosol | 4.2.1.17 | NZ_CP042582_1_5863069_5863842 | -
(S)-3-hydroxyacyl-CoA:NAD+ oxidoreductase | H+ + NADH + 3-Oxoadipyl-CoA → NAD + (3S)-3-Hydroxyadipyl-CoA | cytosol | 1.1.1.35 | NZ_CP042582_1_2038860_2039690 or NZ_CP042582_1_4930486_4931340 | -
(3S)-3-hydroxyacyl-CoA hydro-lyase | H2O + 5-Carboxy-2-pentenoyl-CoA ⇌ H+ + (3S)-3-Hydroxyadipyl-CoA | cytosol | 4.2.1.17 | NZ_CP042582_1_5863069_5863842 | -
(3S)-3-Hydroxyacyl-CoA hydro-lyase | (S)-3-Hydroxyacyl-CoA ⇌ H2O + trans-2-Enoyl-CoA | cytosol | 4.2.1.17 | NZ_CP042582_1_5863069_5863842 | -
(3R)-3-Hydroxyacyl-CoA hydro-lyase | (R)-3-Hydroxyacyl-CoA ⇌ H2O + cis-2,3-Dehydroacyl-CoA | cytosol | 4.2.1.17 | NZ_CP042582_1_5863069_5863842 | -
rxn07679 | 3-Hydroxy-OPC8-CoA ⇌ H2O + trans-2-Enoyl-OPC8-CoA | cytosol | 4.2.1.17 | NZ_CP042582_1_5863069_5863842 | -
rxn07683 | 3-Hydroxy-OPC6-CoA ⇌ H2O + trans-2-Enoyl-OPC6-CoA | cytosol | 4.2.1.17 | NZ_CP042582_1_5863069_5863842 | -
rxn07687 | 3-Hydroxy-OPC4-CoA ⇌ H2O + trans-2-Enoyl-OPC4-CoA | cytosol | 4.2.1.17 | NZ_CP042582_1_5863069_5863842 | -
3-hydroxy-5-methylhex-4-enoyl-CoA hydro-lyase | H2O + (2E)-5-Methylhexa-2,4-dienoyl-CoA ⇌ 3-Hydroxy-5-methylhex-4-enoyl-CoA | cytosol | 4.2.1.17 | NZ_CP042582_1_5863069_5863842 | -
3-hydroxy-5-methylhex-4-enoyl-CoA:NAD+ oxidoreductase | NAD + 3-Hydroxy-5-methylhex-4-enoyl-CoA ⇌ H+ + NADH + 5-Methyl-3-oxo-4-hexenoyl-CoA | cytosol | 1.1.1.35 | NZ_CP042582_1_2038860_2039690 or NZ_CP042582_1_4930486_4931340 | -
3-hydroxyacyl-CoA dehydratase (3-hydroxyoctadecanoyl-CoA) | (S)-3-Hydroxyoctadecanoyl-CoA ⇌ H2O + (2E)-Octadecenoyl-CoA | cytosol | 4.2.1.17 | NZ_CP042582_1_5863069_5863842 | -
3-hydroxyacyl-CoA dehydrogenase (3-oxooctadecanoyl-CoA) | NAD + (S)-3-Hydroxyoctadecanoyl-CoA → H+ + NADH + 3-Oxostearoyl-CoA | cytosol | 1.1.1.35 | NZ_CP042582_1_2038860_2039690 or NZ_CP042582_1_4930486_4931340 | -
3-ketoacyl-CoA thiolase | CoA + 3-Oxostearoyl-CoA → H+ + Acetyl-CoA + Palmitoyl-CoA | cytosol | 2.3.1.9, 2.3.1.16 | NZ_CP042582_1_4502391_4503671 or NZ_CP042582_1_4973085_4971922 | -
3-Hydroxy-2-methylpropanoate:NAD+ oxidoreductase | NAD + (2R)-3-hydroxy-2-methylpropanoate ⇌ H+ + NADH + (2S)-2-methyl-3-oxopropanoate | cytosol | 1.1.1.35 | NZ_CP042582_1_2038860_2039690 or NZ_CP042582_1_3379405_3378527 or NZ_CP042582_1_4930486_4931340 | -